A KEGG organism pathway
Organism: Streptomyces californicus (Prokaryotes > Bacteria > Actinomycetota > Streptomyces)
Projected from a reference pathway through KEGG orthologs, so not all of it need apply to this organism.
Only part of this genome's gene assignments is listed here.

## Reaction sequence 1 (genes listed for only part of it)
1) Geranylgeranyl diphosphate => Prephytoene diphosphate. 2 Geranylgeranyl diphosphate <=> Diphosphate + Prephytoene diphosphate (R02065, EC 2.5.1.32). Catalysed by 15-cis-phytoene synthase: I6J39_04395, hpnD (I6J39_31390).
2) Prephytoene diphosphate => 15-cis-Phytoene. Prephytoene diphosphate <=> Diphosphate + 15-cis-Phytoene (R04218, EC 2.5.1.32). Catalysed by 15-cis-phytoene synthase: I6J39_04395, hpnD.
3) 15-cis-Phytoene => 15,9'-dicis-Phytofluene. Reaction R09653.
4) 15,9'-dicis-Phytofluene => 9,15,9'-tricis-zeta-Carotene. Reaction R09654.
5) 9,15,9'-tricis-zeta-Carotene => 9,9'-dicis-zeta-Carotene. Reaction R09655.
6) 9,9'-dicis-zeta-Carotene => 7,9,9'-tricis-Neurosporene. Reaction R09656.
7) 7,9,9'-tricis-Neurosporene => 7,9,7',9'-tetracis-Lycopene. Reaction R09658.
8) 7,9,7',9'-tetracis-Lycopene => Lycopene. Reaction R07512.
9) From the product of step 2: 15-cis-Phytoene => all-trans-Phytofluene. 15-cis-Phytoene + Acceptor <=> all-trans-Phytofluene + Reduced acceptor (R09692, EC 1.3.99.28, 1.3.99.29, 1.3.99.31). Catalysed by phytoene desaturase: I6J39_04400.
10) all-trans-Phytofluene => all-trans-zeta-Carotene. all-trans-Phytofluene + Acceptor <=> all-trans-zeta-Carotene + Reduced acceptor (R04787, EC 1.3.99.28, 1.3.99.29, 1.3.99.31). Catalysed by phytoene desaturase: I6J39_04400.
11) all-trans-zeta-Carotene => all-trans-Neurosporene. all-trans-zeta-Carotene + Reduced acceptor + Oxygen <=> all-trans-Neurosporene + 2 H2O + Acceptor (R04798, EC 1.3.99.26, 1.3.99.28, 1.3.99.31). Catalysed by phytoene desaturase: I6J39_04400.
12) all-trans-Neurosporene => Lycopene. all-trans-Neurosporene + Reduced acceptor + Oxygen <=> Lycopene + Acceptor + 2 H2O (R04800, EC 1.3.99.26, 1.3.99.31). Catalysed by phytoene desaturase: I6J39_04400.

## Reaction sequence 2 (genes listed for only part of it)
1) Lycopene <=> gamma-Carotene (R05341, EC 5.5.1.19). Catalysed by lycopene beta-cyclase: I6J39_04375.
2) gamma-Carotene <=> beta-Carotene (R03824, EC 5.5.1.19). Catalysed by lycopene beta-cyclase: I6J39_04375.
3) beta-Carotene => beta-Cryptoxanthin. Reaction R07558.
4) beta-Cryptoxanthin => Zeaxanthin. Reaction R07559.

## Further reactions
  delta-Carotene <=> alpha-Carotene (R06962, EC 5.5.1.19). Catalysed by lycopene beta-cyclase: I6J39_04375.
  Prephytoene diphosphate => 15-cis-Phytoene. Prephytoene diphosphate <=> all-trans-Phytoene + Diphosphate (R07270, EC 2.5.1.32). Catalysed by 15-cis-phytoene synthase: I6J39_04395, hpnD.
  all-trans-Neurosporene <=> beta-Zeacarotene (R04801, EC 5.5.1.19). Catalysed by lycopene beta-cyclase: I6J39_04375.
  beta-Zeacarotene <=> 7,8-Dihydro-beta-carotene (R07856, EC 5.5.1.19). Catalysed by lycopene beta-cyclase: I6J39_04375.
  gamma-Carotene => Chlorobactene. gamma-Carotene + 2 Acceptor <=> Chlorobactene + 2 Reduced acceptor (R07541, EC 1.3.99.39). Catalysed by carotenoid phi-ring synthase / carotenoid chi-ring synthase: I6J39_04385.
  beta-Carotene => beta-Isorenieratene. beta-Carotene + 2 Acceptor <=> beta-Isorenieratene + 2 Reduced acceptor (R07857, EC 1.3.99.39). Catalysed by carotenoid phi-ring synthase / carotenoid chi-ring synthase: I6J39_04385.
  beta-Isorenieratene => Isorenieratene. beta-Isorenieratene + 2 Acceptor <=> Isorenieratene + 2 Reduced acceptor (R07858, EC 1.3.99.39). Catalysed by carotenoid phi-ring synthase / carotenoid chi-ring synthase: I6J39_04385.

This pathway is Carotenoid biosynthesis - Streptomyces californicus.
KEGG pathway scal00906
Class: Metabolism > Metabolism of terpenoids and polyketides

## Modules complete in this genome
  Lycopene biosynthesis, geranylgeranyl-PP => lycopene (M00097)
